Organism: Lactuca sativa
Source: MapMan bin assignment (PLAZA 5.0)

Genes assigned to this bin (8):
Lsat_1_v5_gn_6_8820, Lsat_1_v5_gn_3_97520, Lsat_1_v5_gn_3_109121, Lsat_1_v5_gn_3_53840, Lsat_1_v5_gn_4_171740, Lsat_1_v5_gn_8_98420, Lsat_1_v5_gn_8_98240, Lsat_1_v5_gn_6_7820

MapMan bin: Protein modification > phosphorylation > TKL protein kinase superfamily > protein kinase (LRR-XV)
Identifier: 18.4.1.15
Parent bin: Protein modification > phosphorylation > TKL protein kinase superfamily
